Pathway: Other glycan degradation - Pauljensenia hongkongensis
KEGG pathway phon00511
Organism: Pauljensenia hongkongensis (Prokaryotes > Bacteria > Actinomycetota > Pauljensenia)
The steps and any description are KEGG's general ones. This genome's genes are matched to them by orthology.
Only part of this genome's gene assignments is listed here.
Class: Metabolism > Glycan biosynthesis and metabolism

Genes:
BH719_02590: beta-galactosidase [K01190; EC 3.2.1.23]
BH719_04370: beta-galactosidase [K01190; EC 3.2.1.23]
